Organism: Planococcus lenghuensis. Proteins placed by automatic annotation (unreviewed entries).

Member: phosphatidylglycerol--prolipoprotein diacylglyceryl transferase (EC 2.5.1.145). Genes: lgt (B0X71_05765, A0A1Q2KYB7), lgt (B0X71_09155, A0A1Q2KYD9), lgt (B0X71_09315, A0A1Q2KYG9)
  L-cysteinyl-[prolipoprotein] + a 1,2-diacyl-sn-glycero-3-phospho-(1'-sn-glycerol) = an S-1,2-diacyl-sn-glyceryl-L-cysteinyl-[prolipoprotein] + sn-glycerol 1-phosphate + H(+) [RHEA:56712]

Pathway: lipoprotein biosynthesis (diacylglyceryl transfer) (protein modification) in Planococcus lenghuensis.
